Bri3bp
Organism: Mus musculus (translated from human by orthology)
Evidence: text mining, prediction, high-throughput screens or automatic expansion of pathway diagrams; not curated as such by hand
Identifier: Q8BXV2
Protein name: BRI3-binding protein

Text-mined or predicted regulation:
Transcription factors without a cited paper, each regulates transcription of Bri3bp: Cebpa, Ctcf, E2f4, Esr1, Ets1, Foxa1, Gata3, Hnf4a, Stat1, Tfap2c [PAZAR, DoRothEA confidence D]; E2f1 [ENCODE-proximal]